One subsystem of EMBL GEMs Rhodobacter vinaykumarii DSM 18714, a genome-scale metabolic model of Rhodobacter vinaykumarii DSM 18714: 4 reactions and 2 genes.
The model file names no subsystems; reactions are grouped by the subsystem or pathway that their identifiers have in BiGG, VMH, KEGG or MetaCyc, so a group may be only a fragment of its pathway.

1. Adenylate kinase (d form)
   DAMP + DATP <=> 2 DADP  (cytosol)
   Genes: WP_076363972.1

2. Adenylate kinase
   CMP + CTP <=> 2 CDP  (cytosol)
   Genes: WP_076363972.1

3. Adenylate kinase
   CTP + DCMP <=> CDP + DCDP  (cytosol)
   Genes: WP_076363972.1

4. Sulfate adenylyltransferase, EC 2.7.7.4
   ATP + H+ + Sulfate => Adenosine 5'-phosphosulfate + Diphosphate  (cytosol)
   Genes: WP_076366737.1

Subsystem: Nucleotides